One subsystem of Path2Models BMID000000141383, a genome-scale metabolic model of Chlamydophila abortus (strain S26/3): 5 reactions and 1 gene.
The model assigns no subsystems; reactions are grouped by the KEGG pathway of their KEGG reaction, so a group may be only a fragment of its pathway. Arrows are two-way because the pipeline did not curate directions.

1. D-Aspartate:2-oxoglutarate aminotransferase, EC 2.6.1.21
   4-hydroxy-L-glutamate(1-) + oxaloacetate <=> D-4-hydroxy-2-oxoglutarate + D-aspartate(1-)  (intracellular)
   Genes: CAB005

2. L-erythro-4-hydroxyglutamate:2-oxoglutarate aminotransferase, EC 2.6.1.1, 2.6.1.23
   2-oxoglutarate + 4-hydroxy-L-glutamate(1-) <=> L-glutamate + D-4-hydroxy-2-oxoglutarate  (intracellular)
   Genes: CAB005

3. L-glutamate:NAD+ oxidoreductase (deaminating), EC 1.4.1.2, 1.4.1.3, 1.4.1.4
   H2O + NAD(+) + L-glutamate <=> H(+) + NADH(2-) + NH4(+) + 2-oxoglutarate  (intracellular)
   Genes: CAB005

4. L-Glutamate:NADP+ oxidoreductase (deaminating), EC 1.4.1.13, 1.4.1.2, 1.4.1.3, 1.4.1.4
   H2O + NADP(+) + L-glutamate <=> H(+) + NH4(+) + 2-oxoglutarate + NADPH  (intracellular)
   Genes: CAB005

5. L-Glutamine amidohydrolase, EC 1.4.1.13, 1.4.7.1, 3.5.1.2, 3.5.1.38, 4.3.3.6, 6.3.5.4, 6.3.5.5
   H2O + L-glutamine zwitterion <=> NH4(+) + L-glutamate  (intracellular)

Subsystem: Arginine and proline metabolism